Organism: Homo sapiens
Evidence: text mining, prediction, high-throughput screens or automatic expansion of pathway diagrams; not curated as such by hand

Text-mined or predicted regulation:
Transcription factors without a cited paper, each regulates transcription of [this gene product]: ASCL1, HIF1A, MAFB, PAX8, PDX1, SIX2, SOX11 [ReMap, DoRothEA confidence D]; CEBPA, EGR1, ESR1, FOS, FOXA1, GATA2, GATA3, HNF4A, PRDM14, SOX2, SPI1, STAT1, TAL1, TFAP2C, TP53, ZNF263 [PAZAR, DoRothEA confidence D]; CTCF [ENCODE-distal, PAZAR, DoRothEA confidence D]

Target: ZMAT4
Identifier: Q9H898
Protein name: Zinc finger matrin-type protein 4